# Methylomonas sp. UP202

Carbohydrate-active enzymes of this genome, by CAZy family (locus or protein name [GenBank protein]).
Taxonomy ID: 3040943
Lineage: cellular organisms; Bacteria; Pseudomonadati; Pseudomonadota; Gammaproteobacteria; Methylococcales; Methylococcaceae; Methylomonas; unclassified Methylomonas
Glycoside Hydrolases (GH) in 38 proteins; GlycosylTransferases (GT) in 72 proteins; Carbohydrate Esterases (CE) in 2 proteins; Carbohydrate-Binding Modules (CBM) in 6 proteins

GH3
  QC632_15420 [WGS84440.1]
  QC632_13995 (NagZ) [WGS84164.1]
GH5
  QC632_11095 [WGS88281.1]
GH13
  QC632_24110 [WGS86089.1]
  QC632_11090 [WGS88280.1]
GH17
  QC632_24330 [WGS86131.1]
  QC632_07000 [WGS87497.1]
GH17+GT2
  QC632_23210 [WGS85913.1]
GH19
  QC632_07635 [WGS87621.1]
GH23
  QC632_24640 [WGS88670.1]
  QC632_02315 [WGS86602.1]
  QC632_04645 [WGS87042.1]
  QC632_21420 [WGS85567.1]
  QC632_11270 [WGS88316.1]
  QC632_00375 [WGS86232.1]
GH23+CBM50+CBM50+CBM50
  QC632_07225 [WGS87541.1]
GH24
  QC632_01645 [WGS86478.1]
GH30
  QC632_07055 [WGS87508.1]
GH39
  QC632_17600 [WGS84856.1]
GH57
  QC632_04295 [WGS86978.1]
  QC632_20200 [WGS85342.1]
GH73
  QC632_02390 (FlgJ) [WGS86616.1]
GH77
  QC632_20195 (MalQ) [WGS88546.1]
GH103
  QC632_02375 (MltB) [WGS86613.1]
  QC632_00395 (MltB) [WGS86236.1]
GH161
  QC632_08335 [WGS87755.1]
GHnc
  QC632_23080 [WGS85888.1]
  QC632_22910 [WGS85854.1]
  QC632_12395 [WGS83857.1]
  QC632_24655 [WGS88673.1]
  QC632_18630 [WGS85046.1]
  QC632_15645 (MltG) [WGS84482.1]
GT1
  QC632_05555 [WGS87215.1]
  QC632_03115 [WGS86756.1]
GT2
  QC632_17965 [WGS84921.1]
  QC632_08610 [WGS87808.1]
  QC632_02250 [WGS86589.1]
  QC632_17625 [WGS84860.1]
  QC632_14520 [WGS84266.1]
  QC632_23380 [WGS85946.1]
  QC632_08605 [WGS87807.1]
  QC632_12020 (PgaC) [WGS83791.1]
  QC632_02255 [WGS86590.1]
  QC632_16700 [WGS84688.1]
  QC632_21535 [WGS85588.1]
  QC632_07735 [WGS87640.1]
  QC632_03310 [WGS86795.1]
  QC632_15545 [WGS84463.1]
  QC632_21540 [WGS85589.1]
  QC632_09160 [WGS87912.1]
  QC632_18190 [WGS84964.1]
  QC632_19980 [WGS85299.1]
  QC632_17190 [WGS84782.1]
  QC632_08555 [WGS87797.1]
  QC632_11970 [WGS83781.1]
  QC632_14510 [WGS84264.1]
GT4
  QC632_03215 [WGS86776.1]
  QC632_11960 [WGS88446.1]
  QC632_17595 [WGS84855.1]
  QC632_03920 [WGS86906.1]
  QC632_18360 [WGS84995.1]
  QC632_19975 [WGS85298.1]
  QC632_09155 [WGS87911.1]
  QC632_03235 [WGS86780.1]
  QC632_21220 [WGS85527.1]
  QC632_11985 [WGS83784.1]
  QC632_03300 (fragment) [WGS86793.1]
  QC632_21545 [WGS85590.1]
  QC632_03210 [WGS86775.1]
  QC632_11975 [WGS83782.1]
  QC632_11965 [WGS88447.1]
  QC632_17590 [WGS84854.1]
  QC632_08560 [WGS87798.1]
  QC632_21255 [WGS85534.1]
  QC632_11070 [WGS88277.1]
  QC632_03195 [WGS86772.1]
  QC632_21225 [WGS85528.1]
  QC632_03205 [WGS86774.1]
  QC632_17605 [WGS84857.1]
GT5
  QC632_20215 (GlgA) [WGS85345.1]
GT9
  QC632_04060 (WaaF) [WGS86932.1]
  QC632_04055 (WaaC) [WGS86931.1]
GT19
  QC632_16620 (LpxB) [WGS84672.1]
GT25
  QC632_02265 [WGS86592.1]
GT26
  QC632_03325 [WGS86798.1]
GT28
  QC632_23010 (MurG) [WGS85874.1]
GT30
  QC632_15250 (WaaA) [WGS84406.1]
GT35
  QC632_07305 [WGS87557.1]
GT41
  QC632_03780 [WGS86882.1]
  QC632_22360 [WGS85749.1]
GT51
  QC632_13310 [WGS84032.1]
  QC632_00705 (MtgA) [WGS86295.1]
  QC632_01720 [WGS86493.1]
  QC632_15490 (MrcB) [WGS84452.1]
GT81
  QC632_11110 [WGS88284.1]
GT84+GH189+GH94
  QC632_10830 [WGS88233.1]
GT92
  QC632_04960 [WGS87104.1]
GT119
  QC632_23005 (FtsW) [WGS85873.1]
  QC632_02370 (RodA) [WGS86612.1]
GTnc
  QC632_21260 [WGS85535.1]
  QC632_07730 [WGS87639.1]
  QC632_04955 [WGS87103.1]
  QC632_03320 [WGS86797.1]
CE4+GH153
  QC632_12025 (PgaB) [WGS83792.1]
CE11
  QC632_23045 (LpxC) [WGS85881.1]
CBM48+GH13
  QC632_20210 (GlgB) [WGS85344.1]
  QC632_04305 (GlgX) [WGS86980.1]
  QC632_15615 (GlgX) [WGS84476.1]
CBM50
  QC632_15455 [WGS84447.1]
  QC632_19555 [WGS85217.1]